Cell cycle organisation > mitosis and meiosis > meiotic recombination > meiotic initiation > regulatory protein (DYAD/SWI1)
Zea mays, MapMan bin assignment (PLAZA 5.0)

Identifier: 13.3.5.1.2
Parent bin: Cell cycle organisation > mitosis and meiosis > meiotic recombination > meiotic initiation

Genes assigned to this bin (2):
- LOC100271891 (ameiotic 1)
- LOC103640625 (Protein DYAD)
